A KEGG organism pathway
Organism: Nocardioides faecalis (Prokaryotes > Bacteria > Actinomycetota > Nocardioides)
Genes are placed on KEGG's reference pathway by orthology. The organism may not use every step.

Reaction sequence 1:
(1) D-Fructose 6-phosphate => D-Glucosamine 6-phosphate. L-Glutamine + D-Fructose 6-phosphate <=> L-Glutamate + D-Glucosamine 6-phosphate (R00768, EC 2.6.1.16). Catalysed by glutamine---fructose-6-phosphate transaminase (isomerizing): glmS (KG111_14820).
(2) D-Glucosamine 6-phosphate <=> alpha-D-Glucosamine 1-phosphate. alpha-D-Glucosamine 1-phosphate <=> D-Glucosamine 6-phosphate (R02060, EC 5.4.2.10). Catalysed by phosphoglucosamine mutase: KG111_14835.
(3) alpha-D-Glucosamine 1-phosphate => N-Acetyl-alpha-D-glucosamine 1-phosphate. Acetyl-CoA + alpha-D-Glucosamine 1-phosphate <=> CoA + N-Acetyl-alpha-D-glucosamine 1-phosphate (R05332, EC 2.3.1.157). Catalysed by bifunctional UDP-N-acetylglucosamine pyrophosphorylase / glucosamine-1-phosphate N-acetyltransferase: glmU (KG111_15170).
(4) N-Acetyl-alpha-D-glucosamine 1-phosphate => UDP-N-acetyl-alpha-D-glucosamine. UTP + N-Acetyl-alpha-D-glucosamine 1-phosphate <=> Diphosphate + UDP-N-acetyl-alpha-D-glucosamine (R00416, EC 2.7.7.23). Catalysed by bifunctional UDP-N-acetylglucosamine pyrophosphorylase / glucosamine-1-phosphate N-acetyltransferase: glmU.
(5) UDP-N-acetyl-alpha-D-glucosamine => UDP-N-acetyl-3-(1-carboxyvinyl)-D-glucosamine. Phosphoenolpyruvate + UDP-N-acetyl-alpha-D-glucosamine <=> UDP-N-acetyl-3-(1-carboxyvinyl)-D-glucosamine + Orthophosphate (R00660, EC 2.5.1.7). Catalysed by UDP-N-acetylglucosamine 1-carboxyvinyltransferase: KG111_09390.
(6) UDP-N-acetyl-3-(1-carboxyvinyl)-D-glucosamine => UDP-N-acetylmuramate. UDP-N-acetylmuramate + NAD+ <=> UDP-N-acetyl-3-(1-carboxyvinyl)-D-glucosamine + NADH + H+ (R03191, EC 1.3.1.98). Catalysed by UDP-N-acetylmuramate dehydrogenase: KG111_02235. Alternatively: UDP-N-acetylmuramate + NADP+ <=> UDP-N-acetyl-3-(1-carboxyvinyl)-D-glucosamine + NADPH + H+ (R03192, EC 1.3.1.98). Catalysed by UDP-N-acetylmuramate dehydrogenase: KG111_02235.

Reaction sequence 2:
(1) D-Fructose 6-phosphate <=> D-Mannose 6-phosphate. D-Mannose 6-phosphate <=> D-Fructose 6-phosphate (R00772, EC 5.3.1.8). Catalysed by mannose-6-phosphate isomerase: manA (KG111_15555).
(2) D-Mannose 6-phosphate <=> D-Mannose 1-phosphate (R01818, EC 5.4.2.8). Catalysed by phosphomannomutase: KG111_03720, KG111_04175.
(3) D-Mannose 1-phosphate <=> GDP-mannose. GTP + D-Mannose 1-phosphate <=> Diphosphate + GDP-mannose (R00885, EC 2.7.7.13). Catalysed by mannose-1-phosphate guanylyltransferase: KG111_04130.

Reaction sequence 3:
(1) UDP-glucose <=> UDP-alpha-D-galactose (R00291, EC 5.1.3.2). Catalysed by UDP-glucose 4-epimerase: KG111_08970, galE (KG111_13565), galE (KG111_15530), KG111_01865.
(2) UDP-alpha-D-galactose <=> UDP-alpha-D-galactofuranose (R00505, EC 5.4.99.9). Catalysed by UDP-galactopyranose mutase: glf (KG111_04100).

Reaction sequence 4 (genes listed for only part of it):
(1) alpha-D-Glucose => alpha-D-Glucose 6-phosphate. ATP + alpha-D-Glucose <=> ADP + alpha-D-Glucose 6-phosphate (R01786, EC 2.7.1.2). Catalysed by glucokinase: KG111_11025, KG111_11030.
(2) alpha-D-Glucose 6-phosphate <=> D-Glucose 1-phosphate. Reaction R00959. No gene is listed for this step.
(3) D-Glucose 1-phosphate <=> UDP-glucose. UTP + D-Glucose 1-phosphate <=> Diphosphate + UDP-glucose (R00289, EC 2.7.7.9). Catalysed by UTP--glucose-1-phosphate uridylyltransferase: KG111_02735.

Further reactions:
UDP-glucose => UDP-glucuronate. UDP-glucose + H2O + 2 NAD+ <=> UDP-glucuronate + 2 NADH + 2 H+ (R00286, EC 1.1.1.22). Catalysed by UDPglucose 6-dehydrogenase: KG111_15580.
alpha-D-Galactose => alpha-D-Galactose 1-phosphate. ATP + alpha-D-Galactose <=> ADP + alpha-D-Galactose 1-phosphate (R01092, EC 2.7.1.6). Catalysed by galactokinase: KG111_09070.
Chitin => N-Acetyl-D-glucosamine. Chitin + H2O <=> N-Acetyl-D-glucosamine + Chitin (R01206, EC 3.2.1.14). Catalysed by chitinase: KG111_00480.
Chitin => Chitobiose. Chitin + H2O <=> Chitobiose + Chitin (R02334, EC 3.2.1.14). Catalysed by chitinase: KG111_00480.
alpha-D-Glucose 6-phosphate <=> beta-D-Fructose 6-phosphate (R02740, EC 5.3.1.9). Catalysed by glucose-6-phosphate isomerase: pgi (KG111_08755).
alpha-D-Glucose 6-phosphate <=> D-Fructose 6-phosphate (R13199, EC 5.3.1.9). Catalysed by glucose-6-phosphate isomerase: pgi.
UDP-L-arabinose <=> UDP-L-arabinofuranose (R09009, EC 5.4.99.9). Catalysed by UDP-galactopyranose mutase: glf.
D-Fructose => D-Fructose 6-phosphate. ATP + D-Fructose <=> ADP + D-Fructose 6-phosphate (R00760, EC 2.7.1.4). Catalysed by fructokinase: KG111_14895.

Other genes on the map:
gmd (KG111_15725): GDP-mannose 4,6-dehydratase [K01711; EC 4.2.1.47]

The pathway described above: Amino sugar and nucleotide sugar metabolism - Nocardioides faecalis
KEGG pathway nfc00520
Class: Metabolism > Glycan biosynthesis and metabolism

Modules complete in this genome:
UDP-GlcNAc biosynthesis, prokaryotes, Fru-6P => UDP-GlcNAc (M00909)
UDP-MurNAc biosynthesis, Fru-6P => UDP-MurNAc (M00995)
UDP-Galf biosynthesis, UDP-Glc => UDP-Galf (M01004)
GDP-Man biosynthesis, Fru-6P => GDP-Man (M01000)
